allantoin degradation to ureidoglycolate II (ammonia producing)

Organism: Physcomitrella patens
Source: MossCyc enzyme list, placed on PMN pathways by enzyme name (computationally predicted pathway/genome database)

Identifier: PWY-5698
Pathway class: Allantoin Degradation
Part of: allantoin degradation to glyoxylate II
Evidence in the reference record: experimental

Summary (from the reference record of this pathway):
Many organisms that degrade (S)-(+)-allantoin do so with the concomitant production of ammonia. There are two steps in which ammonia can form during allantoin degradation, and the first of them is the conversion of allantoate to (S)-ureidoglycolate by the enzyme allantoate amidohydrolase, which occurs via the intermediate a (-)-ureidoglycine. Other organisms can perform this conversion in a single step with production of urea (see allantoin degradation to ureidoglycolate I (urea producing)).

Reaction steps:
1. (S)-(+)-allantoin [out] + H+ [out] => (S)-(+)-allantoin [in] + H+ [in] (TRANS-RXN0-444; location: inner membrane (sensu Gram-negative Bacteria))
   no enzyme is linked to this step in the database
2. (S)-(+)-allantoin + H2O => H+ + allantoate (EC 3.5.2.5; ALLANTOINASE-RXN)
   enzyme: allantoinase, encoded by Pp3s42_40, Pp3s46_240, Pp3c14_11050, Pp3c2_7120, Pp3c17_10590
3. 2 H+ + allantoate + H2O => (S)-ureidoglycine + ammonium + CO2 (EC 3.5.3.9; ALLANTOATE-DEIMINASE-RXN)
   enzyme: allantoate amidohydrolase, encoded by Pp3c13_1740, Pp3c3_1160
4. (S)-ureidoglycine + H2O => (S)-ureidoglycolate + ammonium (EC 3.5.3.26; URUR-RXN)
   enzyme: (S)-ureidoglycine aminohydrolase, encoded by Pp3c9_12580

Genes (8): Pp3s42_40, Pp3s46_240, Pp3c14_11050, Pp3c2_7120, Pp3c17_10590, Pp3c13_1740, Pp3c3_1160, Pp3c9_12580
